Fatty acid beta-oxidation in Streptomyces roseus

Class: Lipid metabolism. Proteins placed by automatic annotation (unreviewed entries).

Member: 3-hydroxyacyl-CoA dehydrogenase (EC 1.1.1.35). Genes: ACS04_18380 (A0A0J6XPC3), ACS04_03650 (A0A0J6XY80)
  a (3S)-3-hydroxyacyl-CoA + NAD(+) = a 3-oxoacyl-CoA + NADH + H(+) [RHEA:22432]
